Cellular respiration > oxidative phosphorylation > NADH dehydrogenase complex > non-core modules
Citrus clementina, MapMan bin assignment (PLAZA 5.0)

Identifier: 2.4.1.4
Parent bin: Cellular respiration > oxidative phosphorylation > NADH dehydrogenase complex
Child terms with annotated genes: Cellular respiration > oxidative phosphorylation > NADH dehydrogenase complex > non-core modules > alpha subcomplex (10); Cellular respiration > oxidative phosphorylation > NADH dehydrogenase complex > non-core modules > carbonic anhydrase component (gamma-CA) (2); Cellular respiration > oxidative phosphorylation > NADH dehydrogenase complex > non-core modules > component CAL (1); Cellular respiration > oxidative phosphorylation > NADH dehydrogenase complex > non-core modules > beta subcomplex (10); Cellular respiration > oxidative phosphorylation > NADH dehydrogenase complex > non-core modules > component NduFS4 (3); Cellular respiration > oxidative phosphorylation > NADH dehydrogenase complex > non-core modules > component NduFS5 (1); Cellular respiration > oxidative phosphorylation > NADH dehydrogenase complex > non-core modules > component NduFS6 (1); Cellular respiration > oxidative phosphorylation > NADH dehydrogenase complex > non-core modules > component NDUFC1 (1); Cellular respiration > oxidative phosphorylation > NADH dehydrogenase complex > non-core modules > component NDUFC2 (1); Cellular respiration > oxidative phosphorylation > NADH dehydrogenase complex > non-core modules > component P2 (1)

Cellular respiration > oxidative phosphorylation > NADH dehydrogenase complex > non-core modules > alpha subcomplex (10):
- LOC18031450 (probable NADH dehydrogenase [ubiquinone] 1 alpha subcomplex subunit 5, mitochondrial)
- LOC18032351 (NADH dehydrogenase [ubiquinone] 1 alpha subcomplex subunit 8-B)
- LOC18033098 (NADH dehydrogenase [ubiquinone] 1 alpha subcomplex subunit 13-B)
- LOC18037069 (NADH dehydrogenase [ubiquinone] 1 alpha subcomplex subunit 2)
- LOC18040634 (NADH dehydrogenase [ubiquinone] 1 alpha subcomplex subunit 6)
- LOC18046229 (NADH dehydrogenase [ubiquinone] 1 alpha subcomplex subunit 9, mitochondrial)
- LOC18047536 (uncharacterized LOC18047536)
- LOC18048396 (uncharacterized LOC18048396)
- LOC18049749 (probable NADH dehydrogenase [ubiquinone] 1 alpha subcomplex subunit 12)
- LOC18052064 (uncharacterized LOC18052064)

Cellular respiration > oxidative phosphorylation > NADH dehydrogenase complex > non-core modules > carbonic anhydrase component (gamma-CA) (2):
- LOC18041767 (gamma carbonic anhydrase 1, mitochondrial)
- LOC18037461 (gamma carbonic anhydrase 1, mitochondrial)

Cellular respiration > oxidative phosphorylation > NADH dehydrogenase complex > non-core modules > component CAL (1):
LOC18043380

Cellular respiration > oxidative phosphorylation > NADH dehydrogenase complex > non-core modules > beta subcomplex (10):
- Ciclev10003044m.g
- LOC18031452 (putative pentatricopeptide repeat-containing protein At3g13770, mitochondrial)
- LOC18035185 (NADH dehydrogenase [ubiquinone] 1 beta subcomplex subunit 9)
- LOC18040744 (NADH dehydrogenase [ubiquinone] 1 beta subcomplex subunit 3-B)
- LOC18046217 (NADH dehydrogenase [ubiquinone] 1 beta subcomplex subunit 10-B)
- LOC18047435 (NADH dehydrogenase [ubiquinone] 1 beta subcomplex subunit 8, mitochondrial)
- LOC18050618 (NADH-ubiquinone oxidoreductase 20.9 kDa subunit)
- LOC18052534 (NADH dehydrogenase [ubiquinone] 1 beta subcomplex subunit 7)
- LOC18054128 (NADH dehydrogenase [ubiquinone] 1 beta subcomplex subunit 2)
- LOC18055512 (uncharacterized LOC18055512)

Cellular respiration > oxidative phosphorylation > NADH dehydrogenase complex > non-core modules > component NduFS4 (3):
- Ciclev10017436m.g
- LOC18036530 (NADH dehydrogenase [ubiquinone] iron-sulfur protein 4, mitochondrial)
- LOC18042718 (NADH dehydrogenase [ubiquinone] iron-sulfur protein 4, mitochondrial)

Cellular respiration > oxidative phosphorylation > NADH dehydrogenase complex > non-core modules > component NduFS5 (1):
LOC18045435

Cellular respiration > oxidative phosphorylation > NADH dehydrogenase complex > non-core modules > component NduFS6 (1):
LOC18046301

Cellular respiration > oxidative phosphorylation > NADH dehydrogenase complex > non-core modules > component NDUFC1 (1):
LOC18045960

Cellular respiration > oxidative phosphorylation > NADH dehydrogenase complex > non-core modules > component NDUFC2 (1):
LOC18051328

Cellular respiration > oxidative phosphorylation > NADH dehydrogenase complex > non-core modules > component P2 (1):
- LOC18035526 (uncharacterized protein At2g27730, mitochondrial)
